Organism: Paramesorhizobium leguminum. Proteins placed by automatic annotation (unreviewed entries).

Member: D-alanine--D-alanine ligase (EC 6.3.2.4). Genes: ddl (C7477_102246, A0A318TAS2)
  2 D-alanine + ATP = D-alanyl-D-alanine + ADP + phosphate + H(+) [RHEA:11224]
Member: UDP-N-acetylmuramate dehydrogenase (EC 1.3.1.98). Genes: murB (C7477_102249, A0A318T5C1)
  UDP-N-acetyl-alpha-D-muramate + NADP(+) = UDP-N-acetyl-3-O-(1-carboxyvinyl)-alpha-D-glucosamine + NADPH + H(+) [RHEA:12248]
Member: glutamate racemase (EC 5.1.1.3). Genes: murI (C7477_103267, A0A318T8P1)
  L-glutamate = D-glutamate [RHEA:12813]
Member: UDP-N-acetylmuramoyl-L-alanine--D-glutamate ligase (EC 6.3.2.9). Genes: murD (C7477_102253, A0A318TF64)
  UDP-N-acetyl-alpha-D-muramoyl-L-alanine + D-glutamate + ATP = UDP-N-acetyl-alpha-D-muramoyl-L-alanyl-D-glutamate + ADP + phosphate + H(+) [RHEA:16429]
Member: UDP-N-acetylglucosamine 1-carboxyvinyltransferase (EC 2.5.1.7). Genes: murA (C7477_13317, A0A318STJ0)
  phosphoenolpyruvate + UDP-N-acetyl-alpha-D-glucosamine = UDP-N-acetyl-3-O-(1-carboxyvinyl)-alpha-D-glucosamine + phosphate [RHEA:18681]
Member: UDP-N-acetylmuramate--L-alanine ligase (EC 6.3.2.8). Genes: murC (C7477_102250, A0A318T5E7)
  UDP-N-acetyl-alpha-D-muramate + L-alanine + ATP = UDP-N-acetyl-alpha-D-muramoyl-L-alanine + ADP + phosphate + H(+) [RHEA:23372]
Member: UDP-N-acetylmuramoyl-L-alanyl-D-glutamate--2,6-diaminopimelate ligase (EC 6.3.2.13). Genes: murE (C7477_102256, A0A318TAS9)
  UDP-N-acetyl-alpha-D-muramoyl-L-alanyl-D-glutamate + meso-2,6-diaminopimelate + ATP = UDP-N-acetyl-alpha-D-muramoyl-L-alanyl-gamma-D-glutamyl-meso-2,6-diaminopimelate + ADP + phosphate + H(+) [RHEA:23676]
Member: peptidoglycan glycosyltransferase (EC 2.4.99.28). Genes: mtgA (C7477_13610, A0A318SUZ4), C7477_1301 (A0A318SY36), C7477_104193 (A0A318T3P0), C7477_10721 (A0A318T628), C7477_10891 (A0A318TBA9)
  [GlcNAc-(1->4)-Mur2Ac(oyl-L-Ala-gamma-D-Glu-L-Lys-D-Ala-D-Ala)](n)-di-trans,octa-cis-undecaprenyl diphosphate + beta-D-GlcNAc-(1->4)-Mur2Ac(oyl-L-Ala-gamma-D-Glu-L-Lys-D-Ala-D-Ala)-di-trans,octa-cis-undecaprenyl diphosphate = [GlcNAc-(1->4)-Mur2Ac(oyl-L-Ala-gamma-D-Glu-L-Lys-D-Ala-D-Ala)](n+1)-di-trans,octa-cis-undecaprenyl diphosphate + di-trans,octa-cis-undecaprenyl diphosphate + H(+) [RHEA:23708]
Member: UDP-N-acetylmuramoyl-tripeptide--D-alanyl-D-alanine ligase (EC 6.3.2.10). Genes: murF (C7477_102255, A0A318T9G3)
  D-alanyl-D-alanine + UDP-N-acetyl-alpha-D-muramoyl-L-alanyl-gamma-D-glutamyl-meso-2,6-diaminopimelate + ATP = UDP-N-acetyl-alpha-D-muramoyl-L-alanyl-gamma-D-glutamyl-meso-2,6-diaminopimeloyl-D-alanyl-D-alanine + ADP + phosphate + H(+) [RHEA:28374]
Member: phospho-N-acetylmuramoyl-pentapeptide-transferase (EC 2.7.8.13). Genes: mraY (C7477_102254, A0A318T6W7)
  UDP-N-acetyl-alpha-D-muramoyl-L-alanyl-gamma-D-glutamyl-meso-2,6-diaminopimeloyl-D-alanyl-D-alanine + di-trans,octa-cis-undecaprenyl phosphate = di-trans,octa-cis-undecaprenyl diphospho-N-acetyl-alpha-D-muramoyl-L-alanyl-D-glutamyl-meso-2,6-diaminopimeloyl-D-alanyl-D-alanine + UMP [RHEA:28386]
Member: undecaprenyldiphospho-muramoylpentapeptide beta-N-acetylglucosaminyltransferase (EC 2.4.1.227). Genes: murG (C7477_102251, A0A318T6Z2)
  di-trans,octa-cis-undecaprenyl diphospho-N-acetyl-alpha-D-muramoyl-L-alanyl-D-glutamyl-meso-2,6-diaminopimeloyl-D-alanyl-D-alanine + UDP-N-acetyl-alpha-D-glucosamine = di-trans,octa-cis-undecaprenyl diphospho-[N-acetyl-alpha-D-glucosaminyl-(1->4)]-N-acetyl-alpha-D-muramoyl-L-alanyl-D-glutamyl-meso-2,6-diaminopimeloyl-D-alanyl-D-alanine + UDP + H(+) [RHEA:31227]
Other members. Genes: C7477_13119 (A0A318SZT5), murJ (C7477_11396, A0A318SZV5), C7477_11882 (A0A318T056), C7477_11538 (A0A318T0I7), C7477_11392 (A0A318T3S0), C7477_108124 (A0A318T781), C7477_1052 (A0A318T884), C7477_105145 (A0A318T8L3), C7477_104126 (A0A318T937), C7477_10167 (A0A318TB00), C7477_108142 (A0A318TBG3)

Pathway: peptidoglycan biosynthesis (cell wall biogenesis) in Paramesorhizobium leguminum.
